Cysteine and methionine metabolism - Sciurus carolinensis (gray squirrel)
KEGG pathway ncar00270
Organism: Sciurus carolinensis (gray squirrel) (Eukaryotes > Animals > Mammals > Rodents)
Derived from the reference map by orthology, which does not show that the pathway is active here.
Class: Metabolism > Amino acid metabolism

Cysteine and methionine are sulfur-containing amino acids. Cysteine is synthesized from serine through different pathways in different organism groups. In bacteria and plants, cysteine is converted from serine (via acetylserine) by transfer of hydrogen sulfide. In animals, methionine-derived homocysteine is used as sulfur source and its condensation product with serine (cystathionine) is converted to cysteine. Cysteine is metabolized to pyruvate in multiple routes. Methionine is an essential amino acid, which animals cannot synthesize. In bacteria and plants, methionine is synthesized from aspartate. S-Adenosylmethionine (SAM), synthesized from methionine and ATP, is a methyl group donor in many important transfer reactions including DNA methylation for regulation of gene expression. SAM may also be used to regenerate methionine in the methionine salvage pathway.

[Methionine salvage pathway (module M00034, complete in this genome)]
Step 1: L-Methionine => S-Adenosyl-L-methionine. Orthophosphate + Diphosphate + S-Adenosyl-L-methionine <=> ATP + L-Methionine + H2O (R00177, EC 2.5.1.6). Catalysed by S-adenosylmethionine synthetase: Mat2a (124963342), 124975584, Mat1a (124985061), Mat2b (124987653).
Step 2: S-Adenosyl-L-methionine => S-Adenosylmethioninamine. S-Adenosyl-L-methionine + H+ <=> S-Adenosylmethioninamine + CO2 (R00178, EC 4.1.1.50). Catalysed by S-adenosylmethionine decarboxylase: 124963142, Amd1 (124988829).
Step 3: S-Adenosylmethioninamine => 5'-Methylthioadenosine. S-Adenosylmethioninamine + Putrescine <=> 5'-Methylthioadenosine + Spermidine (R01920, EC 2.5.1.16). Catalysed by spermidine synthase: Srm (124991976).
Step 4: 5'-Methylthioadenosine => 5-Methylthio-D-ribose. Reaction R01401. No gene is listed for this step.
Step 5: 5-Methylthio-D-ribose => S-Methyl-5-thio-D-ribose 1-phosphate. Reaction R04143. No gene is listed for this step.
  Alternative to steps 4-5: 5'-Methylthioadenosine => S-Methyl-5-thio-D-ribose 1-phosphate. 5'-Methylthioadenosine + Orthophosphate <=> Adenine + S-Methyl-5-thio-D-ribose 1-phosphate (R01402, EC 2.4.2.28). Catalysed by 5'-methylthioadenosine phosphorylase: Mtap (124964707); purine-nucleoside/S-methyl-5'-thioadenosine phosphorylase / adenosine deaminase: Lacc1 (124985169).
Step 6: S-Methyl-5-thio-D-ribose 1-phosphate <=> S-Methyl-5-thio-D-ribulose 1-phosphate (R04420, EC 5.3.1.23). Catalysed by methylthioribose-1-phosphate isomerase: Mri1 (124968508).
Step 7: S-Methyl-5-thio-D-ribulose 1-phosphate => 2,3-Diketo-5-methylthiopentyl-1-phosphate. S-Methyl-5-thio-D-ribulose 1-phosphate <=> 2,3-Diketo-5-methylthiopentyl-1-phosphate + H2O (R07392, EC 4.2.1.109). Catalysed by methylthioribulose-1-phosphate dehydratase: Apip (124958087).
Step 8: 2,3-Diketo-5-methylthiopentyl-1-phosphate => 2-Hydroxy-3-keto-5-methylthiopentenyl-1-phosphate. Reaction R07393. No gene is listed for this step.
Step 9: 2-Hydroxy-3-keto-5-methylthiopentenyl-1-phosphate => 1,2-Dihydroxy-5-(methylthio)pent-1-en-3-one. Reaction R07394. No gene is listed for this step.
  Alternative to steps 8-9: 2,3-Diketo-5-methylthiopentyl-1-phosphate => 1,2-Dihydroxy-5-(methylthio)pent-1-en-3-one. 2,3-Diketo-5-methylthiopentyl-1-phosphate + H2O <=> 1,2-Dihydroxy-5-(methylthio)pent-1-en-3-one + Orthophosphate (R07395, EC 3.1.3.77). Catalysed by enolase-phosphatase E1: 124993309, Enoph1 (124994330).
Step 10: 1,2-Dihydroxy-5-(methylthio)pent-1-en-3-one => 4-Methylthio-2-oxobutanoic acid. 1,2-Dihydroxy-5-(methylthio)pent-1-en-3-one + Oxygen <=> 4-Methylthio-2-oxobutanoic acid + Formate (R07364, EC 1.13.11.54). Catalysed by 1,2-dihydroxy-3-keto-5-methylthiopentene dioxygenase: Adi1 (124963414).
Step 11: 4-Methylthio-2-oxobutanoic acid => L-Methionine. 4-Methylthio-2-oxobutanoic acid + L-Glutamate <=> L-Methionine + 2-Oxoglutarate (R07396, EC 2.6.1.5). Catalysed by tyrosine aminotransferase: Tat (124967568).

[Methionine degradation (module M00035, complete in this genome)]
Step 1: L-Methionine => S-Adenosyl-L-methionine. Reaction R00177 (Mat2a, 124975584, Mat1a, Mat2b), as in step 1 of module M00034.
Step 2: S-Adenosyl-L-methionine => S-Adenosyl-L-homocysteine. S-Adenosyl-L-methionine + DNA cytosine <=> S-Adenosyl-L-homocysteine + 5-Methylcytosine in DNA (R04858, EC 2.1.1.37). Catalysed by DNA (cytosine-5)-methyltransferase 1: Dnmt1 (124968943); DNA (cytosine-5)-methyltransferase 3: Dnmt3a (124962812), 124973822, 124974418, Dnmt3b (124976791).
Step 3: S-Adenosyl-L-homocysteine => L-Homocysteine. S-Adenosyl-L-homocysteine + H2O <=> Adenosine + L-Homocysteine (R00192, EC 3.13.2.1). Catalysed by adenosylhomocysteinase: Ahcyl1 (124971909), Ahcy (124977999), Ahcyl2 (124990409).
Step 4: L-Serine + L-Homocysteine => L-Cystathionine. L-Serine + L-Homocysteine <=> L-Cystathionine + H2O (R01290, EC 4.2.1.22). Catalysed by cystathionine beta-synthase: Cbs (124992998).

[Further reactions]
  L-Cystathionine => L-Homocysteine. L-Cystathionine + H2O <=> L-Homocysteine + Ammonia + Pyruvate (R01286, EC 4.4.1.13). Catalysed by kynurenine---oxoglutarate transaminase / cysteine-S-conjugate beta-lyase / glutamine---phenylpyruvate transaminase: Kyat1 (124964355), Kyat3 (124977489).
  L-Homocysteine => L-Methionine. 5-Methyltetrahydrofolate + L-Homocysteine <=> Tetrahydrofolate + L-Methionine (R00946, EC 2.1.1.13). Catalysed by 5-methyltetrahydrofolate--homocysteine methyltransferase: Mtr (124961604).
  L-Cystathionine <=> L-Cysteine. L-Cystathionine + H2O <=> L-Cysteine + Ammonia + 2-Oxobutanoate (R01001, EC 4.4.1.1). Catalysed by cystathionine gamma-lyase: Cth (124992710), 124993705.
  4-Methylthio-2-oxobutanoic acid => L-Methionine. L-Methionine + H2O + Oxygen <=> 4-Methylthio-2-oxobutanoic acid + Ammonia + Hydrogen peroxide (R00648, EC 1.4.3.2). Catalysed by L-amino-acid oxidase: 124964052, Il4i1 (124967124), 124986519.
  S-Adenosyl-L-methionine => S-Adenosyl-L-homocysteine. S-Adenosyl-L-methionine + Glycine <=> S-Adenosyl-L-homocysteine + Sarcosine (R00367, EC 2.1.1.20). Catalysed by glycine N-methyltransferase: Gnmt (124988152).
  S-Adenosylmethioninamine => 5'-Methylthioadenosine. S-Adenosylmethioninamine + Spermidine <=> 5'-Methylthioadenosine + Spermine (R02869, EC 2.5.1.22). Catalysed by spermine synthase: Sms (124972135).
  1,2-Dihydroxy-5-(methylthio)pent-1-en-3-one => 3-(Methylthio)propanoate. 1,2-Dihydroxy-5-(methylthio)pent-1-en-3-one + Oxygen <=> 3-(Methylthio)propanoate + Formate + CO (R07363, EC 1.13.11.53). Catalysed by 1,2-dihydroxy-3-keto-5-methylthiopentene dioxygenase: Adi1.
  L-Homocysteine => L-Methionine. Betaine + L-Homocysteine <=> N,N-Dimethylglycine + L-Methionine (R02821, EC 2.1.1.5). Catalysed by betaine-homocysteine S-methyltransferase: Bhmt (124986895).
  L-Homocysteine => L-Methionine. S-Methyl-L-methionine + L-Homocysteine <=> 2 L-Methionine (R11063, EC 2.1.1.10). Catalysed by homocysteine S-methyltransferase: Bhmt2 (124986617).
  2-Oxobutanoate <=> (S)-2-Aminobutanoate. (S)-2-Aminobutanoate + 2-Oxoglutarate <=> 2-Oxobutanoate + L-Glutamate (R10991, EC 2.6.1.42). Catalysed by branched-chain amino acid aminotransferase: Bcat2 (124967171), Bcat1 (124983599).
  (S)-2-Aminobutanoate => gamma-L-Glutamyl-L-2-aminobutyrate. ATP + L-Glutamate + (S)-2-Aminobutanoate <=> ADP + Orthophosphate + gamma-L-Glutamyl-L-2-aminobutyrate (R10993, EC 6.3.2.2). Catalysed by glutamate---cysteine ligase catalytic subunit: Gclc (124988811); glutamate---cysteine ligase regulatory subunit: Gclm (124992341).
  gamma-L-Glutamyl-L-2-aminobutyrate => Ophthalmate. ATP + gamma-L-Glutamyl-L-2-aminobutyrate + Glycine <=> ADP + Orthophosphate + Ophthalmate (R10994, EC 6.3.2.3). Catalysed by glutathione synthase: Gss (124977405).
  2-Oxobutanoate <=> (S)-2-Aminobutanoate. L-Alanine + 2-Oxobutanoate <=> Pyruvate + (S)-2-Aminobutanoate (R10992, EC 2.6.1.44). Catalysed by alanine-glyoxylate transaminase / (R)-3-amino-2-methylpropionate-pyruvate transaminase: Agxt2 (124986522).
  L-Cysteine <=> Pyruvate. L-Cysteine + H2O <=> Hydrogen sulfide + Pyruvate + Ammonia (R00782, EC 4.4.1.1, 4.4.1.13). Catalysed by kynurenine---oxoglutarate transaminase / cysteine-S-conjugate beta-lyase / glutamine---phenylpyruvate transaminase: Kyat1, Kyat3; cystathionine gamma-lyase: Cth, 124993705.
  L-Cysteine => 3-Sulfino-L-alanine. L-Cysteine + Oxygen <=> 3-Sulfino-L-alanine (R00893, EC 1.13.11.20). Catalysed by cysteine dioxygenase: Cdo1 (124987204).
  3-Sulfino-L-alanine => 3-Sulfinylpyruvate. 3-Sulfino-L-alanine + 2-Oxoglutarate <=> 3-Sulfinylpyruvate + L-Glutamate (R02619, EC 2.6.1.1). Catalysed by aspartate aminotransferase, cytoplasmic: Got1l1 (124982709), Got1 (124985385), 124991094; aspartate aminotransferase, mitochondrial: Got2 (124967329).
  Mercaptopyruvate => 3-Mercaptolactate. 3-Mercaptolactate + NAD+ <=> Mercaptopyruvate + NADH + H+ (R03104, EC 1.1.1.27). Catalysed by L-lactate dehydrogenase: Ldha (124958861), 124960020, 124982543, Ldhb (124983476), 124988405.
  Mercaptopyruvate => Pyruvate. Mercaptopyruvate + Thioredoxin <=> Hydrogen sulfide + Pyruvate + Thioredoxin disulfide (R03105, EC 2.8.1.2). Catalysed by thiosulfate/3-mercaptopyruvate sulfurtransferase: Mpst (124982302), Tst (124982303).
  L-Cysteine <=> Mercaptopyruvate. L-Cysteine + 2-Oxoglutarate <=> Mercaptopyruvate + Glutamate (R00896, EC 2.6.1.1). Catalysed by aspartate aminotransferase, cytoplasmic: Got1l1, Got1, 124991094; aspartate aminotransferase, mitochondrial: Got2.
  L-Cysteate <=> 3-Sulfopyruvate. L-Cysteate + 2-Oxoglutarate <=> 3-Sulfopyruvate + L-Glutamate (R02433, EC 2.6.1.1). Catalysed by aspartate aminotransferase, cytoplasmic: Got1l1, Got1, 124991094; aspartate aminotransferase, mitochondrial: Got2.
  L-Cystine => Thiocysteine. L-Cystine + H2O <=> Pyruvate + Ammonia + Thiocysteine (R02408, EC 4.4.1.1, 4.4.1.13). Catalysed by kynurenine---oxoglutarate transaminase / cysteine-S-conjugate beta-lyase / glutamine---phenylpyruvate transaminase: Kyat1, Kyat3; cystathionine gamma-lyase: Cth, 124993705.
  L-Serine => Dehydroalanine. L-Serine <=> Dehydroalanine + H2O (R00590, EC 4.3.1.17). Catalysed by L-serine/L-threonine ammonia-lyase: Sds (124990495), Sdsl (124991739).
  O-Phospho-L-serine <=> 3-Phosphonooxypyruvate. O-Phospho-L-serine + 2-Oxoglutarate <=> 3-Phosphonooxypyruvate + L-Glutamate (R04173, EC 2.6.1.52). Catalysed by phosphoserine aminotransferase: Psat1 (124964781).
  3-Phosphonooxypyruvate <=> 3-Phospho-D-glycerate. 3-Phospho-D-glycerate + NAD+ <=> 3-Phosphonooxypyruvate + NADH + H+ (R01513, EC 1.1.1.95). Catalysed by D-3-phosphoglycerate dehydrogenase / 2-oxoglutarate reductase: Phgdh (124964801).
  (2R)-3-Sulfolactate <=> 3-Sulfopyruvate. (2R)-3-Sulfolactate + NAD+ <=> 3-Sulfopyruvate + NADH + H+ (R07136, EC 1.1.1.37). Catalysed by malate dehydrogenase: Mdh1 (124962932); malate dehydrogenase: Mdh2 (124970814).

[Compounds on the reference map, across all species]
S-Adenosyl-L-methionine; S-Adenosyl-L-homocysteine; Pyruvate; L-Alanine; L-Aspartate; Glutathione; Sulfate; L-Serine; L-Methionine; Sulfite; L-Cysteine; 2-Oxobutanoate; L-Homocysteine; 5'-Methylthioadenosine; 3-Phospho-D-glycerate; L-Homoserine; Hydrogen sulfide; Methanethiol; L-Aspartate 4-semialdehyde; L-Cystine; L-Cysteate; 3-Sulfino-L-alanine; D-Cysteine; Mercaptopyruvate; O-Acetyl-L-serine; O-Phospho-L-serine; O-Acetyl-L-homoserine; O-Phospho-L-homoserine; O-Succinyl-L-homoserine; S-Adenosylmethioninamine; 4-Methylthio-2-oxobutanoic acid; 1-Aminocyclopropane-1-carboxylate; L-Homocystine; Thiocysteine; Dehydroalanine; L-Cystathionine; (S)-2-Aminobutanoate; L-Methionine S-oxide; 4-Phospho-L-aspartate; 5-Methylthio-D-ribose; N-Formylmethionine; 3-Phosphonooxypyruvate; S-Inosyl-L-homocysteine; S-Ribosyl-L-homocysteine; S-Methyl-5-thio-D-ribose 1-phosphate; S-Methyl-5-thio-D-ribulose 1-phosphate; Nicotianamine; Aminoacyl-L-methionine; S-Glutathionyl-L-cysteine; 3-Sulfinylpyruvate; 3-Sulfopyruvate; 3-Mercaptolactate; S-Sulfo-L-cysteine; Ethylene; 3-(Methylthio)propanoate; Sulfur dioxide; 1-Deoxy-D-xylulose 5-phosphate; HSO3-; (S)-3-Sulfolactate; (2R)-3-Sulfolactate; 1,2-Dihydroxy-5-(methylthio)pent-1-en-3-one; 2,3-Diketo-5-methylthiopentyl-1-phosphate; 2-Hydroxy-3-keto-5-methylthiopentenyl-1-phosphate; N-Acyl-L-homoserine lactone; 5'-S-Methyl-5'-thioinosine; gamma-L-Glutamyl-L-2-aminobutyrate; Ophthalmate; S-Methyl-1-thio-D-xylulose 5-phosphate

[Modules complete in this genome]
  Methionine degradation (M00035)
  Methionine salvage pathway (M00034)
  Cysteine biosynthesis, homocysteine + serine => cysteine (M00338)

[Related pathways]
  Glycolysis / Gluconeogenesis; Alanine, aspartate and glutamate metabolism; Glycine, serine and threonine metabolism; Valine, leucine and isoleucine biosynthesis; Taurine and hypotaurine metabolism; Glutathione metabolism; Pyruvate metabolism; Propanoate metabolism; Pantothenate and CoA biosynthesis; Terpenoid backbone biosynthesis; Sulfur metabolism
